Pathway: Amphetamine addiction - Crocuta crocuta (spotted hyena)
KEGG pathway ccru05031
Organism: Crocuta crocuta (spotted hyena) (Eukaryotes > Animals > Mammals > Carnivora)
Projected from a reference pathway through KEGG orthologs, so not all of it need apply to this organism.
Only part of this genome's gene assignments is listed here.
Class: Human Diseases > Substance dependence

Amphetamine is a psychostimulant drug that exerts persistent addictive effects. Most addictive drugs increase extracellular concentrations of dopamine (DA) in nucleus accumbens (NAc) and medial prefrontal cortex (mPFC), projection areas of mesocorticolimbic DA neurons and key components of the "brain reward circuit". Amphetamine achieves this elevation in extracellular levels of DA by promoting efflux from synaptic terminals. Acute administration of amphetamine induces phosphorylation of cAMP response element-binding protein (CREB) and expression of a number of immediate early genes (IEGs), such as c-fos. The IEGs is likely to initiate downstream molecular events, which may have important roles in the induction and maintenance of addictive states. Chronic exposure to amphetamine induces a unique transcription factor delta FosB, which plays an essential role in long-term adaptive changes in the brain.

Interactions and regulation (reference wiring, genes placed by orthology)
Key: -> activation, -| inhibition, => induced expression, =| repressed expression, --- binding, -+- dissociation, ..> indirect effect, -/- lost interaction, ... state change.
Dopamine -> DRD1
Amfetamine (INN) -| MAOB/MAOA
PRKCA/PRKCB/PRKCG -> SLC6A3
SLC6A3 --- STX1A
L-Glutamate -> GRIN1 group (GRIN1, GRIN2A, GRIN2C, GRIN2D, GRIN3B); GRIA2/GRIA3/GRIA4
Calcium cation --- CALML4 group (CALML4, CALM3, CALM2, CALM1, 144226929 [CALM], 144226930 [CALM], 144237282 [CALM])
CALML4 group -> CAMK2D group (CAMK2D, CAMK2B, CAMK2A, CAMK2G, CAMK4)
CAMK2D group -> CREB1 group (CREB1, ATF4, CREB3L3, CREB3, CREB3L4, CREB3L1, CREB3L2, CREB5, ATF6B)
CREB1 group => PDYN; FOS
Amfetamine (INN) -> TH
Amfetamine (INN) -> CAMK2B group (CAMK2D, CAMK2B, CAMK2A, CAMK2G)
CAMK2B group -> SLC6A3
DRD1 -> 144243261 [GNAS]
144243261 [GNAS] -> ADCY5
ADCY5 -> 3',5'-Cyclic AMP
3',5'-Cyclic AMP -> PRKACA/PRKACB
PRKACA/PRKACB -> GRIA2/GRIA3/GRIA4; GRIN1 group; CACNA1C/CACNA1D (phosphorylation)
PPP1CC/PPP1CA/PPP1CB -| CREB1 group (dephosphorylation)
CALML4 group -> PPP3CA group (PPP3CA, PPP3CC, PPP3CB, PPP3R2, PPP3R1)
CREB1 group => FOSB
FOSB --- JUN; HDAC1/HDAC2
FOSB =| FOS
HDAC1/HDAC2 =| FOS

Genes
MAOB (144235110): monoamine oxidase [K00274; EC 1.4.3.4]
MAOA (144235116): monoamine oxidase [K00274; EC 1.4.3.4]
TH (144224710): tyrosine 3-monooxygenase [K00501; EC 1.14.16.2]
DDC (144245784): aromatic-L-amino-acid/L-tryptophan decarboxylase [K01593; EC 4.1.1.28, 4.1.1.105]
CALML4 (144217103): calmodulin [K02183]
CALM3 (144217460): calmodulin [K02183]
CALM2 (144219222): calmodulin [K02183]
144226929: calmodulin [K02183]
144226930: calmodulin [K02183]
144237282: calmodulin [K02183]
CALM1 (144245546): calmodulin [K02183]
PRKCA (144244983): classical protein kinase C alpha type [K02677; EC 2.7.11.13]
DRD1 (144225973): dopamine receptor D1 [K04144]
PRKACA (144232647): protein kinase A [K04345; EC 2.7.11.11]
PRKACB (144237388): protein kinase A [K04345; EC 2.7.11.11]
PPP3CA (144224658): serine/threonine-protein phosphatase 2B catalytic subunit [K04348; EC 3.1.3.16]
PPP3CC (144233618): serine/threonine-protein phosphatase 2B catalytic subunit [K04348; EC 3.1.3.16]
PPP3CB (144243594): serine/threonine-protein phosphatase 2B catalytic subunit [K04348; EC 3.1.3.16]
ATF4 (144226517): cyclic AMP-dependent transcription factor ATF-4 [K04374]
FOS (144220477): proto-oncogene protein c-fos [K04379]
JUN (144234782): transcription factor AP-1 [K04448]
CAMK2D (144224170): calcium/calmodulin-dependent protein kinase (CaM kinase) II [K04515; EC 2.7.11.17]
CAMK2B (144233014): calcium/calmodulin-dependent protein kinase (CaM kinase) II [K04515; EC 2.7.11.17]
CAMK2A (144235462): calcium/calmodulin-dependent protein kinase (CaM kinase) II [K04515; EC 2.7.11.17]
CAMK2G (144243437): calcium/calmodulin-dependent protein kinase (CaM kinase) II [K04515; EC 2.7.11.17]
STX1A (144242905): syntaxin 1A [K04560]
144243261: neuroendocrine secretory protein 55-like [K04632]
CACNA1C (144227550): voltage-dependent calcium channel L type alpha-1C [K04850]
CACNA1D (144219454): voltage-dependent calcium channel L type alpha-1D [K04851]
SLC6A3 (144219421): solute carrier family 6 (neurotransmitter transporter, dopamine) member 3 [K05036]
GRIA2 (144222522): glutamate receptor 2 [K05198]
GRIA3 (144231074): glutamate receptor 3 [K05199]
GRIA4 (144236010): glutamate receptor 4 [K05200]
GRIN1 (144237839): glutamate receptor ionotropic, NMDA 1 [K05208]
GRIN2A (144239245): glutamate receptor ionotropic, NMDA 2A [K05209]
GRIN2C (144224984): glutamate receptor ionotropic, NMDA 2C [K05211]
GRIN2D (144217561): glutamate receptor ionotropic, NMDA 2D [K05212]
GRIN3B (144228702): glutamate receptor ionotropic, NMDA 3B [K05214]
CAMK4 (144225923): calcium/calmodulin-dependent protein kinase IV [K05869; EC 2.7.11.17]
CREB1 (144237512): cyclic AMP-responsive element-binding protein 1 [K05870]
HDAC1 (144231130): histone deacetylase 1/2 [K06067; EC 3.5.1.98]
HDAC2 (144244701): histone deacetylase 1/2 [K06067; EC 3.5.1.98]
PPP3R2 (144221751): serine/threonine-protein phosphatase 2B regulatory subunit [K06268]
PPP3R1 (144233458): serine/threonine-protein phosphatase 2B regulatory subunit [K06268]
PPP1CC (144218123): serine/threonine-protein phosphatase PP1 catalytic subunit [K06269; EC 3.1.3.16]
PPP1CA (144237741): serine/threonine-protein phosphatase PP1 catalytic subunit [K06269; EC 3.1.3.16]
PPP1CB (144239958): serine/threonine-protein phosphatase PP1 catalytic subunit [K06269; EC 3.1.3.16]
ADCY5 (144234334): adenylate cyclase 5 [K08045; EC 4.6.1.1]
SLC18A1 (144239097): MFS transporter, DHA1 family, solute carrier family 18 (vesicular amine transporter), member A1/2 [K08155]
SLC18A2 (144244282): MFS transporter, DHA1 family, solute carrier family 18 (vesicular amine transporter), member A1/2 [K08155]
FOSB (144217516): protein FosB [K09029]
CREB5 (144240982): cyclic AMP-responsive element-binding protein 5 [K09047]
CREB3L3 (144216861): cyclic AMP-responsive element-binding protein 3 [K09048]
CREB3 (144225070): cyclic AMP-responsive element-binding protein 3 [K09048]
CREB3L4 (144231608): cyclic AMP-responsive element-binding protein 3 [K09048]
CREB3L1 (144234170): cyclic AMP-responsive element-binding protein 3 [K09048]
CREB3L2 (144245689): cyclic AMP-responsive element-binding protein 3 [K09048]
ATF6B (144229006): cyclic AMP-dependent transcription factor ATF-6 beta [K09049]
PDYN (144233857): proenkephalin B (prodynorphin) [K15840]
PRKCB (144228651): classical protein kinase C beta type [K19662; EC 2.7.11.13]
PRKCG (144225799): classical protein kinase C gamma type [K19663; EC 2.7.11.13]
